A KEGG organism pathway
Organism: Rhodoferax sediminis CHu59-6-5 (Prokaryotes > Bacteria > Betaproteobacteria > Rhodoferax)
The steps and any description are KEGG's general ones. This genome's genes are matched to them by orthology.

Reactions
* 2-Chloromaleylacetate => 2-Maleylacetate. 2-Chloromaleylacetate + NADH <=> 2-Maleylacetate + NAD+ + Cl- (R05355, EC 1.3.1.32). Catalysed by maleylacetate reductase: EUB48_01180.
* 1,3,4,6-Tetrachloro-1,4-cyclohexadiene => 2,4,5-Trichloro-2,5-cyclohexadiene-1-ol. 1,3,4,6-Tetrachloro-1,4-cyclohexadiene + H2O <=> 2,4,5-Trichloro-2,5-cyclohexadiene-1-ol + Hydrochloric acid (R05369, EC 3.8.1.5). Catalysed by haloalkane dehalogenase: tadA (EUB48_10290).
* 2,4,5-Trichloro-2,5-cyclohexadiene-1-ol => 2,5-Dichloro-2,5-cyclohexadiene-1,4-diol. 2,4,5-Trichloro-2,5-cyclohexadiene-1-ol + H2O <=> 2,5-Dichloro-2,5-cyclohexadiene-1,4-diol + Hydrochloric acid (R05370, EC 3.8.1.5). Catalysed by haloalkane dehalogenase: tadA.
* Benzene-1,2,4-triol => 2-Maleylacetate. Benzene-1,2,4-triol + Oxygen <=> 2-Maleylacetate (R03891, EC 1.13.11.37). Catalysed by hydroxyquinol 1,2-dioxygenase: EUB48_01185.
* 2,5-Dichloro-carboxymethylenebut-2-en-4-olide => 2,5-Dichloro-4-oxohex-2-enedioate. 2,5-Dichloro-carboxymethylenebut-2-en-4-olide + H2O <=> 2,5-Dichloro-4-oxohex-2-enedioate (R06835, EC 3.1.1.45). Catalysed by carboxymethylenebutenolidase: EUB48_06505.
* 2,5-Dichloro-4-oxohex-2-enedioate => 2-Chloro-3-oxoadipate. 2,5-Dichloro-4-oxohex-2-enedioate + 2 NADH + 2 H+ <=> 2-Chloro-3-oxoadipate + Hydrochloric acid + 2 NAD+ (R06848, EC 1.3.1.32). Catalysed by maleylacetate reductase: EUB48_01180.
* Chloroacetic acid => Glycolate. Chloroacetic acid + H2O <=> Glycolate + Hydrochloric acid (R05287, EC 3.8.1.2). Catalysed by 2-haloacid dehalogenase: EUB48_01235, EUB48_03290, EUB48_19505.
* cis-2-Chloro-4-carboxymethylenebut-2-en-1,4-olide => 2-Chloromaleylacetate. cis-2-Chloro-4-carboxymethylenebut-2-en-1,4-olide + H2O <=> 2-Chloromaleylacetate (R05511, EC 3.1.1.45). Catalysed by carboxymethylenebutenolidase: EUB48_06505.
* trans-4-Carboxymethylenebut-2-en-4-olide => 2-Maleylacetate. trans-4-Carboxymethylenebut-2-en-4-olide + H2O <=> 2-Maleylacetate (R06838, EC 3.1.1.45). Catalysed by carboxymethylenebutenolidase: EUB48_06505.
* cis-4-Carboxymethylenebut-2-en-4-olide => 2-Maleylacetate. cis-4-Carboxymethylenebut-2-en-4-olide + H2O <=> 2-Maleylacetate (R03893, EC 3.1.1.45). Catalysed by carboxymethylenebutenolidase: EUB48_06505.
* Protoanemonin => cis-Acetylacrylate. Protoanemonin + H2O <=> cis-Acetylacrylate (R05510, EC 3.1.1.45). Catalysed by carboxymethylenebutenolidase: EUB48_06505.
* beta-1,2,3,4,5,6-Hexachlorocyclohexane => beta-2,3,4,5,6-Pentachlorocyclohexanol. beta-1,2,3,4,5,6-Hexachlorocyclohexane + H2O <=> beta-2,3,4,5,6-Pentachlorocyclohexanol + Hydrochloric acid (R07669, EC 3.8.1.5). Catalysed by haloalkane dehalogenase: tadA.
* beta-2,3,4,5,6-Pentachlorocyclohexanol => beta-2,3,5,6-Tetrachloro-1,4-cyclohexanediol. beta-2,3,4,5,6-Pentachlorocyclohexanol + H2O <=> beta-2,3,5,6-Tetrachloro-1,4-cyclohexanediol + Hydrochloric acid (R07670, EC 3.8.1.5). Catalysed by haloalkane dehalogenase: tadA.
* 2,3,5-Trichlorodienelactone => 2,3,5-Trichloromaleylacetate. 2,3,5-Trichlorodienelactone + H2O <=> 2,3,5-Trichloromaleylacetate (R09136, EC 3.1.1.45). Catalysed by carboxymethylenebutenolidase: EUB48_06505.
* 2,3,5-Trichloromaleylacetate => 2,4-Dichloro-3-oxoadipate. 2,3,5-Trichloromaleylacetate + 2 NADH + 2 H+ <=> 2,4-Dichloro-3-oxoadipate + 2 NAD+ + Hydrochloric acid (R09137, EC 1.3.1.32). Catalysed by maleylacetate reductase: EUB48_01180.
* 2,3,5-Trichloromaleylacetate => 2,4-Dichloro-3-oxoadipate. 2,3,5-Trichloromaleylacetate + 2 NADPH + 2 H+ <=> 2,4-Dichloro-3-oxoadipate + 2 NADP+ + Hydrochloric acid (R09138, EC 1.3.1.32). Catalysed by maleylacetate reductase: EUB48_01180.

This pathway is Chlorocyclohexane and chlorobenzene degradation - Rhodoferax sediminis CHu59-6-5.
KEGG pathway rhf00361
Class: Metabolism > Xenobiotics biodegradation and metabolism
